Regulon: maker-scaffold08667-augustus-gene-0.5 targets
Species: Castanea mollissima
Database: PlantRegMap

Genes with the motif in their promoter (555):
augustus_masked-scaffold00009-abinit-gene-1.2, augustus_masked-scaffold00043-abinit-gene-0.13, augustus_masked-scaffold00045-abinit-gene-1.6, augustus_masked-scaffold00048-abinit-gene-0.14, augustus_masked-scaffold00083-abinit-gene-1.11, augustus_masked-scaffold00169-abinit-gene-1.7, augustus_masked-scaffold00206-abinit-gene-0.5, augustus_masked-scaffold00240-abinit-gene-0.6, augustus_masked-scaffold00275-abinit-gene-1.2, augustus_masked-scaffold00552-abinit-gene-0.1, augustus_masked-scaffold00821-abinit-gene-0.6, augustus_masked-scaffold00870-abinit-gene-0.4, augustus_masked-scaffold00896-abinit-gene-0.3, augustus_masked-scaffold01062-abinit-gene-0.3, augustus_masked-scaffold01113-abinit-gene-0.16, augustus_masked-scaffold01250-abinit-gene-0.10, augustus_masked-scaffold01420-abinit-gene-0.5, augustus_masked-scaffold01446-abinit-gene-0.3, augustus_masked-scaffold01679-abinit-gene-0.12, augustus_masked-scaffold01718-abinit-gene-0.5, augustus_masked-scaffold01765-abinit-gene-0.3, augustus_masked-scaffold01813-abinit-gene-0.7, augustus_masked-scaffold02701-abinit-gene-0.2, augustus_masked-scaffold02956-abinit-gene-0.3, augustus_masked-scaffold03089-abinit-gene-0.1,
augustus_masked-scaffold03183-abinit-gene-0.2, augustus_masked-scaffold03302-abinit-gene-0.4, augustus_masked-scaffold04543-abinit-gene-0.6, augustus_masked-scaffold04800-abinit-gene-0.0, augustus_masked-scaffold04925-abinit-gene-0.2, augustus_masked-scaffold05623-abinit-gene-0.1, augustus_masked-scaffold05781-abinit-gene-0.0, augustus_masked-scaffold06094-abinit-gene-0.0, augustus_masked-scaffold06469-abinit-gene-0.2, augustus_masked-scaffold06637-abinit-gene-0.3, augustus_masked-scaffold06843-abinit-gene-0.0, augustus_masked-scaffold07450-abinit-gene-0.0, augustus_masked-scaffold08348-abinit-gene-0.3, augustus_masked-scaffold08603-abinit-gene-0.0, augustus_masked-scaffold08758-abinit-gene-0.2, augustus_masked-scaffold08962-abinit-gene-0.1, augustus_masked-scaffold08998-abinit-gene-0.0, augustus_masked-scaffold09370-abinit-gene-0.3, augustus_masked-scaffold10112-abinit-gene-0.0, augustus_masked-scaffold10305-abinit-gene-0.0, augustus_masked-scaffold11138-abinit-gene-0.4, augustus_masked-scaffold11272-abinit-gene-0.1, augustus_masked-scaffold11360-abinit-gene-0.3, augustus_masked-scaffold11975-abinit-gene-0.0, augustus_masked-scaffold13252-abinit-gene-0.2,
augustus_masked-scaffold13454-abinit-gene-0.1, augustus_masked-scaffold14514-abinit-gene-0.1, augustus_masked-scaffold14995-abinit-gene-0.3, augustus_masked-scaffold15171-abinit-gene-0.1, augustus_masked-scaffold15527-abinit-gene-0.1, augustus_masked-scaffold15828-abinit-gene-0.1, augustus_masked-scaffold18625-abinit-gene-0.0, augustus_masked-scaffold20878-abinit-gene-0.0, augustus_masked-scaffold25884-abinit-gene-0.0, augustus_masked-scaffold39237-abinit-gene-0.0, g10198, g10366, g10487, g10508, g11038, g1117, g11686, g11783, g11981, g1201, g12287, g12513, g1254, g12627, g12630,
g12881, g12925, g13114, g13422, g13699, g14193, g14278, g14694, g15143, g15729, g15910, g15949, g16041, g16160, g16177, g16178, g16360, g16698, g17309, g17485, g17566, g1762, g17697, g17976, g18103,
g1821, g18347, g18536, g18561, g18709, g18755, g18943, g19506, g19575, g19607, g1961, g19642, g1978, g19918, g20209, g20373, g20495, g20598, g2067, g21072, g21182, g21977, g21978, g21997, g22474,
g22747, g22855, g23008, g23105, g23212, g23845, g23866, g23898, g24544, g24685, g24963, g25212, g25266, g25373, g25474, g25640, g25879, g26171, g26516, g26560, g26671, g26859, g26946, g27296, g27722,
g27865, g28051, g28191, g2821, g28266, g28274, g28304, g28369, g28395, g28670, g29050, g29532, g29537, g29538, g29745, g29838, g29908, g30410, g30854, g31084, g311, g31194, g31349, g31375, g31417,
g31431, g31789, g31982, g32055, g32574, g33024, g33777, g33943, g34133, g34184, g34334, g34669, g34824, g34977, g35118, g353, g35392, g35410, g35457, g35632, g35765, g36102, g36149, g3615, g36596,
g36665, g36969, g37060, g37097, g37169, g37376, g37474, g37520, g37646, g37809, g3795, g38210, g38407, g38421, g38472, g38596, g38734, g38871, g38872, g38934, g39158, g39280, g39881, g40153, g40505,
g40512, g4056, g4117, g41233, g41359, g41366, g41827, g42000, g42186, g42243, g424, g42907, g43201, g43516, g43517, g43630, g43827, g43934, g44034, g44100, g44263, g44323, g44418, g44469, g44486,
g44580, g44717, g44922, g44999, g45312, g45436, g45519, g45775, g45830, g46012, g4641, g46518, g46605, g46999, g47069, g47122, g47572, g48126, g48280, g48646, g48691, g4877, g49058, g49213, g49471,
g49903, g50054, g50066, g50224, g50280, g50759, g50897, g51244, g51475, g5155, g51757, g51784, g51808, g51983, g52013, g52042, g52665, g52689, g52872, g53108, g53207, g53208, g53358, g53538, g53761,
g53790, g5394, g53999, g54241, g54456, g54802, g54863, g55142, g55254, g5549, g55623, g55772, g55962, g56018, g56050, g56217, g56381, g56558, g56877, g56889, g57045, g57415, g57488, g5796, g5818,
g58466, g58671, g58843, g5946, g5947, g5998, g6064, g6073, g60862, g61035, g61300, g61701, g61825, g61965, g62361, g62442, g62605, g62670, g62679, g62920, g63016, g63062, g63441, g637, g63957,
g64105, g64297, g64414, g64479, g64484, g6451, g64644, g64718, g65232, g65311, g65412, g65853, g65910, g66043, g66414, g66510, g66546, g66714, g66763, g66806, g6693, g67254, g67382, g67389, g67486,
g67601, g68237, g68299, g68644, g68898, g68900, g70316, g7053, g70649, g71235, g71819, g71936, g71955, g7199, g72009, g72153, g73593, g74772, g7516, g75192, g75481, g76100, g76618, g76929, g77053,
g7717, g7718, g7765, g78097, g78505, g78605, g78825, g79088, g79261, g79529, g79530, g79989, g8500, g8817, g8862, g9083, g9444, g9484, g975, g9771, g9813, g9895, maker-scaffold00075-snap-gene-1.29, maker-scaffold00083-augustus-gene-0.28, maker-scaffold00086-snap-gene-0.32,
maker-scaffold00256-augustus-gene-0.32, maker-scaffold00305-augustus-gene-0.37, maker-scaffold00321-augustus-gene-0.32, maker-scaffold00331-snap-gene-1.16, maker-scaffold00340-snap-gene-0.44, maker-scaffold00366-snap-gene-0.36, maker-scaffold00446-augustus-gene-0.32, maker-scaffold00487-snap-gene-0.35, maker-scaffold00524-augustus-gene-0.41, maker-scaffold00687-augustus-gene-0.35, maker-scaffold00704-snap-gene-0.40, maker-scaffold00812-snap-gene-0.32, maker-scaffold00904-snap-gene-0.39, maker-scaffold00918-augustus-gene-0.38, maker-scaffold00950-augustus-gene-0.28, maker-scaffold01069-snap-gene-0.38, maker-scaffold01122-snap-gene-0.51, maker-scaffold01154-snap-gene-0.43, maker-scaffold01225-augustus-gene-0.36, maker-scaffold01246-augustus-gene-0.27, maker-scaffold01335-augustus-gene-0.51, maker-scaffold01430-augustus-gene-0.39, maker-scaffold01436-augustus-gene-0.25, maker-scaffold01505-augustus-gene-0.21, maker-scaffold01549-augustus-gene-0.32,
maker-scaffold01566-augustus-gene-0.24, maker-scaffold01576-augustus-gene-0.31, maker-scaffold01580-snap-gene-0.34, maker-scaffold01758-snap-gene-0.32, maker-scaffold01782-augustus-gene-0.24, maker-scaffold01798-snap-gene-0.22, maker-scaffold01966-snap-gene-0.35, maker-scaffold02102-snap-gene-0.25, maker-scaffold02112-snap-gene-0.19, maker-scaffold02272-snap-gene-0.45, maker-scaffold02275-snap-gene-0.18, maker-scaffold02281-snap-gene-0.22, maker-scaffold02397-snap-gene-0.31, maker-scaffold02551-augustus-gene-0.30, maker-scaffold02590-augustus-gene-0.12, maker-scaffold02766-snap-gene-0.26, maker-scaffold02781-snap-gene-0.14, maker-scaffold02996-augustus-gene-0.19, maker-scaffold03231-augustus-gene-0.20, maker-scaffold03289-augustus-gene-0.31, maker-scaffold03580-snap-gene-0.26, maker-scaffold03652-snap-gene-0.20, maker-scaffold03708-snap-gene-0.18, maker-scaffold03747-snap-gene-0.27, maker-scaffold03754-snap-gene-0.22,
maker-scaffold03782-snap-gene-0.25, maker-scaffold03807-snap-gene-0.15, maker-scaffold03911-augustus-gene-0.9, maker-scaffold04049-augustus-gene-0.18, maker-scaffold04135-augustus-gene-0.9, maker-scaffold04297-snap-gene-0.16, maker-scaffold04673-snap-gene-0.17, maker-scaffold04752-snap-gene-0.13, maker-scaffold04802-snap-gene-0.19, maker-scaffold04872-snap-gene-0.13, maker-scaffold04883-snap-gene-0.20, maker-scaffold04955-snap-gene-0.16, maker-scaffold05104-snap-gene-0.28, maker-scaffold05180-augustus-gene-0.8, maker-scaffold05805-snap-gene-0.15, maker-scaffold05857-snap-gene-0.14, maker-scaffold05982-snap-gene-0.22, maker-scaffold05988-snap-gene-0.12, maker-scaffold06037-augustus-gene-0.13, maker-scaffold06507-snap-gene-0.10, maker-scaffold06607-snap-gene-0.14, maker-scaffold06659-augustus-gene-0.10, maker-scaffold06798-augustus-gene-0.3, maker-scaffold06858-augustus-gene-0.6, maker-scaffold06914-snap-gene-0.15,
maker-scaffold06932-augustus-gene-0.7, maker-scaffold07031-augustus-gene-0.14, maker-scaffold07091-augustus-gene-0.7, maker-scaffold07167-augustus-gene-0.11, maker-scaffold07340-augustus-gene-0.5, maker-scaffold07778-snap-gene-0.19, maker-scaffold08019-snap-gene-0.23, maker-scaffold08362-augustus-gene-0.10, maker-scaffold08593-snap-gene-0.14, maker-scaffold09462-augustus-gene-0.13, maker-scaffold09503-snap-gene-0.10, maker-scaffold09719-snap-gene-0.6, maker-scaffold10086-snap-gene-0.8, maker-scaffold10417-snap-gene-0.8, maker-scaffold10702-snap-gene-0.5, maker-scaffold11073-augustus-gene-0.7, maker-scaffold11534-augustus-gene-0.2, maker-scaffold12659-augustus-gene-0.9, maker-scaffold12871-snap-gene-0.6, maker-scaffold14516-snap-gene-0.5, maker-scaffold15186-snap-gene-0.7, maker-scaffold15411-snap-gene-0.4, maker-scaffold16593-snap-gene-0.6, maker-scaffold17596-augustus-gene-0.2, maker-scaffold17846-augustus-gene-0.3,
maker-scaffold17933-snap-gene-0.4, maker-scaffold18775-snap-gene-0.3, maker-scaffold18811-snap-gene-0.6, maker-scaffold19319-augustus-gene-0.2, maker-scaffold19635-augustus-gene-0.2, maker-scaffold19743-snap-gene-0.5, maker-scaffold23310-snap-gene-0.6, maker-scaffold23546-snap-gene-0.4, maker-scaffold25720-augustus-gene-0.4, maker-scaffold34174-augustus-gene-0.3, maker-scaffold34710-augustus-gene-0.2, maker-scaffold34979-snap-gene-0.9, maker-scaffold38026-snap-gene-0.2, snap_masked-scaffold00549-abinit-gene-0.26, snap_masked-scaffold01125-abinit-gene-0.33, snap_masked-scaffold03148-abinit-gene-0.15, snap_masked-scaffold04915-abinit-gene-0.3, snap_masked-scaffold05147-abinit-gene-0.8, snap_masked-scaffold05278-abinit-gene-0.9, snap_masked-scaffold05985-abinit-gene-0.12, snap_masked-scaffold06487-abinit-gene-0.8, snap_masked-scaffold07272-abinit-gene-0.9, snap_masked-scaffold07810-abinit-gene-0.5, snap_masked-scaffold08495-abinit-gene-0.11, snap_masked-scaffold11192-abinit-gene-0.3,
snap_masked-scaffold14785-abinit-gene-0.5, snap_masked-scaffold19857-abinit-gene-0.1, snap_masked-scaffold22914-abinit-gene-0.2, snap_masked-scaffold28654-abinit-gene-0.0, snap_masked-scaffold40594-abinit-gene-0.2
